One subsystem of AGORA2 Lachnospiraceae nov ERR2221148, a genome-scale metabolic model of Lachnospiraceae nov ERR2221148, version 2.01: 11 reactions and 7 genes.
Reactions are grouped by the subsystem they have in other AGORA2 strains.

1. 1-deoxy-D-xylulose 5-phosphate synthase, EC 4.1.3.37
   Glyceraldehyde 3-phosphate + H+ + Pyruvate → CO2 + 1-deoxy-D-xylulose 5-phosphate  (cytoplasm)
   Genes: ERR2221148.contigs.RAST.CDS.2189

2. 1-deoxy-D-xylulose reductoisomerase, reversible, EC 1.1.1.267
   1-deoxy-D-xylulose 5-phosphate + H+ + NADPH ⇌ 2-C-methyl-D-erythritol 4-phosphate + NADP+  (cytoplasm)
   Genes: ERR2221148.contigs.RAST.CDS.2089

3. 2-C-methyl-D-erythritol 4-phosphate cytidylyltransferase, EC 2.7.7.60
   2-C-methyl-D-erythritol 4-phosphate + CTP + H+ → 4-(cytidine 5-diphospho)-2-C-methyl-D-erythritol + Diphosphate  (cytoplasm)
   Genes: ERR2221148.contigs.RAST.CDS.2226

4. 4-(cytidine 5-diphospho)-2-C-methyl-D-erythritol kinase, EC 2.7.1.148
   4-(cytidine 5-diphospho)-2-C-methyl-D-erythritol + ATP → 2-phospho-4-(cytidine 5-diphospho)-2-C-methyl-D-erythritol + ADP + H+  (cytoplasm)
   Genes: ERR2221148.contigs.RAST.CDS.1044

5. 2-C-methyl-D-erythritol 2,4-cyclodiphosphate synthase, EC 4.6.1.12
   2-phospho-4-(cytidine 5-diphospho)-2-C-methyl-D-erythritol → 2-C-methyl-D-erythritol 2,4-cyclodiphosphate + CMP  (cytoplasm)
   Genes: ERR2221148.contigs.RAST.CDS.493

6. 2C-methyl-D-erythritol 2,4 cyclodiphosphate dehydratase, EC 1.17.7.1
   2-C-methyl-D-erythritol 2,4-cyclodiphosphate + NADH → 1-hydroxy-2-methyl-2-(E)-butenyl 4-diphosphate + H2O + NAD+  (cytoplasm)
   Genes: ERR2221148.contigs.RAST.CDS.2172

7. 1-hydroxy-2-methyl-2-(E)-butenyl 4-diphosphate reductase (dmpp), EC 1.17.1.2
   1-hydroxy-2-methyl-2-(E)-butenyl 4-diphosphate + H+ + NADH → Dimethylallyl diphosphate + H2O + NAD+  (cytoplasm)

8. geranylgeranyltranstransferase, EC 2.5.1.81
   2-trans,6-trans,10-trans-geranylgeranyl diphosphate(3-) + Isopentenyl diphosphate → all-trans-Pentaprenyl diphosphate + Diphosphate  (cytoplasm)
   Genes: ERR2221148.contigs.RAST.CDS.1394

9. trans-pentaprenyltranstransferase, EC 2.5.1.90
   Isopentenyl diphosphate + all-trans-Pentaprenyl diphosphate → all-trans-Hexaprenyl diphosphate + Diphosphate  (cytoplasm)
   Genes: ERR2221148.contigs.RAST.CDS.1394

10. trans-hexaprenyltranstransferase, EC 2.5.1.30
   all-trans-Hexaprenyl diphosphate + Isopentenyl diphosphate → all-trans-Heptaprenyl diphosphate + Diphosphate  (cytoplasm)
   Genes: unknown gene and ERR2221148.contigs.RAST.CDS.1394

11. all-trans-Heptaprenyltransferase, EC 2.5.1.90
   all-trans-Heptaprenyl diphosphate + Isopentenyl diphosphate → all-trans-Octaprenyl diphosphate + Diphosphate  (cytoplasm)

Genes: ERR2221148.contigs.RAST.CDS.1044, ERR2221148.contigs.RAST.CDS.2089, ERR2221148.contigs.RAST.CDS.2189, ERR2221148.contigs.RAST.CDS.1394, ERR2221148.contigs.RAST.CDS.2172, ERR2221148.contigs.RAST.CDS.493, ERR2221148.contigs.RAST.CDS.2226

Subsystem: Terpenoid backbone biosynthesis